Amino sugar and nucleotide sugar metabolism in unclassified Fusobacterium (metagenomic species pangenome msp_1838)
Subsystem of Gut microbiome atlas model msp_1838, a genome-scale metabolic model of unclassified Fusobacterium (metagenomic species pangenome msp_1838). It holds 14 reactions.
The model file names no subsystems; reactions are grouped by the subsystem or pathway that their identifiers have in BiGG, VMH, KEGG or MetaCyc, so a group may be only a fragment of its pathway.

1. Hexosaminidase (rxn00016), EC 3.2.1.52
   H2O + Chitobiose => 2 N-Acetyl-D-glucosamine  (cytosol)

2. CTP:N-acylneuraminate cytidylyltransferase (rxn00827), EC 2.7.7.43
   CTP + Neu5Ac => PPi + CMP-N-acetylneuraminate  (cytosol)

3. N-Acetyl-D-glucosamine-6-phosphate amidohydrolase (rxn01484), EC 3.5.1.25
   H2O + N-Acetyl-D-glucosamine 6-phosphate => Acetate + D-Glucosamine phosphate  (cytosol)

4. D-Glucosamine-6-phosphate ketol-isomerase(deaminating) (rxn00552), EC 3.5.99.6
   H2O + D-Glucosamine phosphate <=> NH3 + D-fructose-6-phosphate  (cytosol)

5. D-Glucosamine 1-phosphate 1,6-phosphomutase (rxn01485), EC 5.4.2.10, 5.4.2.2
   D-Glucosamine1-phosphate <=> D-Glucosamine phosphate  (cytosol)

6. N-Acetyl-D-glucosamine 6-phosphate 2-epimerase (rxn01506), EC 5.1.3.9
   N-Acetyl-D-glucosamine 6-phosphate <=> N-Acetylmannosamine 6-phosphate  (cytosol)

7. CTP:N-acylneuraminate cytidylyltransferase (rxn02943), EC 2.7.7.43
   CTP + NeuNGc => PPi + CMP-NeuNGc  (cytosol)

8. Acetyl-CoA:D-glucosamine-1-phosphate N-acetyltransferase (rxn03638), EC 2.3.1.157, 2.3.1.4
   Acetyl-CoA + D-Glucosamine1-phosphate => CoA + H+ + N-Acetyl-D-glucosamine1-phosphate  (cytosol)

9. UTP:N-acetyl-alpha-D-glucosamine-1-phosphate uridylyltransferase (rxn00293), EC 2.7.7.23
   UTP + N-Acetyl-D-glucosamine1-phosphate <=> PPi + UDP-N-acetylglucosamine  (cytosol)

10. UDP-N-acetyl-D-glucosamine 2-epimerase (rxn00297), EC 5.1.3.14
   UDP-N-acetylglucosamine <=> UDP-N-acetyl-D-mannosamine  (cytosol)

11. rxn01953, EC 3.1.4.-, 5.1.3.14
   H2O + UDP-N-acetyl-D-mannosamine => UDP + N-Acetyl-D-mannosamine  (cytosol)

12. Phosphoenolpyruvate:UDP-N-acetyl-D-glucosamine (rxn00461), EC 2.5.1.7
   UDP-N-acetylglucosamine + Phosphoenolpyruvate <=> Phosphate + H+ + UDP-N-acetylglucosamine enolpyruvate  (cytosol)

13. UDP-N-acetylmuramate:NADP+ oxidoreductase (rxn02284), EC 1.1.1.158
   NADH + H+ + UDP-N-acetylglucosamine enolpyruvate => NAD + UDP-MurNAc  (cytosol)

14. UDP-N-acetylmuramate:NADP+ oxidoreductase (rxn02285), EC 1.1.1.158
   NADPH + H+ + UDP-N-acetylglucosamine enolpyruvate => NADP + UDP-MurNAc  (cytosol)